A KEGG organism pathway
Organism: Herpailurus yagouaroundi (jaguarundi) (Eukaryotes > Animals > Mammals > Carnivora)
The steps and any description are KEGG's general ones. This genome's genes are matched to them by orthology.

[Interactions and regulation (reference wiring, genes placed by orthology)]
APP binds NAE1 and APBB1.
APP inhibits GAPDH group (GAPDH, 121020998 [GAPDH], 121036442 [GAPDH], 121042890 [GAPDH]).
MAPT inhibits ND1 group (ND1, ND2, ND3, ND4, ND4L, ND5, ND6, NDUFV1, NDUFV2, NDUFV3, NDUFA1, NDUFA2, NDUFA3, COXFA4L2, NDUFA5, NDUFA6, NDUFA7, NDUFA8, NDUFA9, NDUFA10, NDUFAB1, NDUFA11, NDUFA12, NDUFA13, NDUFB1, NDUFB2, NDUFB3, NDUFB4, NDUFB5, NDUFB6, NDUFB7, NDUFB8, NDUFB9, NDUFB10, NDUFB11, NDUFS1, NDUFS2, NDUFS3, NDUFS4, NDUFS5, NDUFS6, NDUFS7, NDUFS8, NDUFC1, NDUFC2, 121013658 [NDUFA1], 121031307 [NDUFA3], 121026766 [NDUFA4], 121026789 [NDUFA4], 121044712 [NDUFAB1], 121037531 [NDUFA12], 121017835 [NDUFB1], 121033545 [NDUFB1]).
Manganese(2+) inhibits SDHA group (SDHA, SDHB, SDHC, SDHD, 121042025 [SDHD]).
RTN3/RTN4 inhibits BACE1/BACE2.
Hg inhibits MME.
The complex of APOE + LPL activates LRP1.
Amyloid beta protein 40/Amyloid beta protein 42 activates PPID.
Amyloid beta protein 40/Amyloid beta protein 42 inhibits COX3 group (COX3, COX1, COX2, COX4I1, COX4I2, COX5A, COX5B, COX6A1, COX6A2, COX6B1, COX6B2, COX6C, COX7A1, COX7A2, COX7A2L, COX7B, COX7B2, COX7C, COX8A, 121016298 [COX5B], 121028847 [COX5B], 121019824 [COX6B], 121025521 [COX6B]) and HSD17B10.
PPID activates VDAC1 group (VDAC1, VDAC2, VDAC3, SLC25A5, SLC25A31, SLC25A4, PPIF, 121019463 [SLC25A4S], 121024502 [SLC25A4S]).
CYCS group (CYCS, 121030343 [CYC], 121034013 [CYC], 121034919 [CYC]) activates CASP9.
CASP9 activates CASP3.
APAF1 activates CASP9.
Amyloid beta protein 40/Amyloid beta protein 42 activates FAS/TNFRSF1A, CHRM1 group (CHRM1, CHRM3, CHRM5, GRM5), AGER, GRIN1 group (GRIN1, GRIN2A, GRIN2B, GRIN2C, GRIN2D), CACNA1C group (CACNA1C, CACNA1D, CACNA1F, CACNA1S) and CHRNA7.
Amyloid beta protein 40/Amyloid beta protein 42 indirectly activates DKK4/DKK1/DKK2.
CHRM1 group activates 121013601 [GNAQ].
121013601 [GNAQ] activates PLCB1 group (PLCB1, PLCB4, PLCB3, PLCB2).
PLCB1 group activates D-myo-Inositol 1,4,5-trisphosphate.
D-myo-Inositol 1,4,5-trisphosphate activates ITPR1/ITPR2/ITPR3.
FAS/TNFRSF1A activates FADD.
FADD activates CASP8.
CASP8 activates BID and CASP3.
DKK4/DKK1/DKK2 inhibits WNT1 group (WNT1, WNT2B, WNT2, WNT3A, WNT3, WNT4, WNT5A, WNT5B, WNT6, WNT7B, WNT7A, WNT8A, WNT8B, WNT9A, WNT9B, WNT10A, WNT10B, WNT11, WNT16).
WNT1 group activates the complex of LRP5/LRP6 + FZD1 group (FZD1, FZD7, FZD2, FZD3, FZD4, FZD8, FZD5, FZD6, FZD9, FZD10).
The complex of LRP5/LRP6 + FZD1 group activates DVL2/DVL1/DVL3.
DVL2/DVL1/DVL3 inhibits GSK3B.
GSK3B activates MAPT by phosphorylation.
GSK3B inhibits CTNNB1 by phosphorylation.
MAPT inhibits TUBAL3 group (TUBAL3, TUBA8, TUBA4A, 121021590 [TUBA], 121038622 [TUBA], 121038623 [TUBA], 121038624 [TUBA]) and MC1R group (MC1R, TUBB1, TUBB4B, TUBB2B, TUBB2A, TUBB4A, TUBB, TUBB6).
AGER activates NOX1/CYBB/NOX4 and HRAS/KRAS/NRAS.
HRAS/KRAS/NRAS activates ARAF/BRAF/RAF1.
ARAF/BRAF/RAF1 activates MAP2K1/MAP2K2 by phosphorylation.
MAP2K1/MAP2K2 activates MAPK3/MAPK1 by phosphorylation.
NOX1/CYBB/NOX4 activates Superoxide.
Superoxide activates RELA/NFKB1.
RELA/NFKB1 induces expression of NOS2, PTGS2, TNF, IL6, IL1A/IL1B and CSF1.
Calcium cation activates PPP3CA group (PPP3CA, PPP3CB, PPP3CC, PPP3R1, PPP3R2), NOS1, CAPN1/CAPN2 and CALM2 group (CALM2, CALM3, CALML6, CALM1, CALML4, 121014870 [CALM], 121014873 [CALM]).
Calcium cation indirectly activates MAPK3/MAPK1.
MAPK3/MAPK1 activates CASP3.
CALM2 group activates PPP3CA group.
PPP3CA group activates BAD by dephosphorylation.
PPP3CA group activates GSK3B.
GSK3B activates ARAF/BRAF/RAF1 and MAP2K1/MAP2K2 by phosphorylation.
NOS1 activates Nitric oxide.
CAPN1/CAPN2 activates CDK5R1.
PSEN1/121024701 [PSEN2] activates RYR3 and ITPR1/ITPR2/ITPR3.
PSEN1/121024701 [PSEN2] inhibits EIF2AK3 and ERN1.
PSEN1/121024701 [PSEN2] indirectly inhibits ATF6.
EIF2AK3 activates EIF2S1.
EIF2S1 activates ATF4.
ATF4 induces expression of DDIT3.
ERN1 activates XBP1.
ERN1 binds TRAF2.
TRAF2 activates MAP3K5.
MAP3K5 activates MAP2K7 by phosphorylation.
MAP2K7 activates MAPK9/MAPK10/MAPK8 by phosphorylation.
ATF6 induces expression of XBP1 and DDIT3.
Amyloid beta protein 40/Amyloid beta protein 42 inhibits the complex of PSMA6 group (PSMA6, PSMA2, PSMA4, PSMA7, PSMA8, PSMA5, PSMA1, PSMA3, PSMB6, PSMB7, PSMB3, PSMB2, PSMB5, PSMB1, PSMB4, 121039007 [PSMA6]) + PSMC2 group (PSMC2, PSMC1, PSMC4, PSMC6, PSMC3, PSMC5, PSMD2, PSMD1, PSMD3, PSMD9, PSMD12, PSMD11, PSMD6, PSMD7, PSMD13, PSMD4, PSMD14, PSMD8, ADRM1, SEM1).
121020796 [CASP12] activates CASP3.
Zinc cation activates GSK3B.
Amyloid beta protein 40/Amyloid beta protein 42 activates MAP3K5.
Fe2+ activates CDK5.
CDK5 activates GSK3B.
CDK5 activates MAPT by phosphorylation.
CDK5R1 activates MAPT by phosphorylation.
CASP3 activates MAPT.
CASP7 activates MAPT.
PSEN1 activates GSK3B.
GSK3B inhibits KIF5B group (KIF5B, KIF5C, KIF5A, KLC3, KLC2, KLC4, KLC1) by phosphorylation.
[Protein]-N(epsilon)-(carboxymethyl)lysine/[Protein]-N(epsilon)-(carboxyethyl)lysine/[Protein]-pyrraline activates AGER.
AMBRA1 activates BECN2/BECN1 by phosphorylation.
TNF activates TNFRSF1A.
INS activates INSR.
INSR activates IRS1 group (IRS1, IRS2, IRS4, 121017634 [IRS3]) by phosphorylation.
IRS1 group activates PIK3CD group (PIK3CD, PIK3CB, PIK3CA, PIK3R2, PIK3R1, PIK3R3).
PIK3CD group activates Phosphatidylinositol-3,4,5-trisphosphate.
Phosphatidylinositol-3,4,5-trisphosphate activates AKT2/AKT3/AKT1.
EIF2AK2 inhibits IRS1 group by phosphorylation.
MAPK9/MAPK10/MAPK8 inhibits IRS1 group by phosphorylation.
CHUK/IKBKB/IKBKG inhibits IRS1 group by phosphorylation.
MTOR inhibits the complex of ULK1/ULK2 + ATG13 + RB1CC1 + ATG101 by phosphorylation.
The complex of BECN2/BECN1 + PIK3R4 + PIK3C3 + ATG14 + NRBF2 activates 1-Phosphatidyl-1D-myo-inositol 3-phosphate.
1-Phosphatidyl-1D-myo-inositol 3-phosphate activates WIPI1/WIPI2.
ATG2A/ATG2B binds WIPI1/WIPI2.

[Genes]
PSMD7 (121009729): 26S proteasome non-ATPase regulatory subunit 7 [K03038]
COX4I1 (121009893): cytochrome c oxidase subunit 4 [K02263]
MC1R (121009986): uncharacterized protein LOC121009986 [K07375]
COX6A1 (121010229): cytochrome c oxidase subunit 6a [K02266]
NOS1 (121010269): nitric oxide synthase, brain isoform X1 [K13240; EC 1.14.13.39]
PSMD9 (121010360): 26S proteasome non-ATPase regulatory subunit 9 [K06693]
ATP2A2 (121010452): sarcoplasmic/endoplasmic reticulum calcium ATPase 2 [K05853; EC 7.2.2.10]
MAPK9 (121010516): mitogen-activated protein kinase 9 isoform X1 [K04440; EC 2.7.11.24]
UQCRQ (121010691): ubiquinol-cytochrome c reductase subunit 8 [K00418]
VDAC1 (121010701): voltage-dependent anion-selective channel protein 1 [K05862]
NDUFA2 (121010824): NADH dehydrogenase [ubiquinone] 1 alpha subcomplex subunit 2 [K03946]
WNT8A (121010888): protein Wnt-8a [K00714]
PIK3R2 (121011002): phosphatidylinositol 3-kinase regulatory subunit beta [K02649]
NDUFA13 (121011065): NADH dehydrogenase [ubiquinone] 1 alpha subcomplex subunit 13 [K11353]
UQCRC1 (121011166): ubiquinol-cytochrome c reductase core subunit 1 [K00414]
AKT2 (121011444): RAC-beta serine/threonine-protein kinase isoform X1 [K04456; EC 2.7.11.1]
PSMC4 (121011450): 26S proteasome regulatory subunit 6B isoform X1 [K03063]
PSMD8 (121011508): 26S proteasome non-ATPase regulatory subunit 8 [K03031]
COX7A1 (121011523): cytochrome c oxidase subunit 7a [K02270]
PSENEN (121011554): gamma-secretase subunit PEN-2 [K06170]
COX6B1 (121011557): cytochrome c oxidase subunit 6b [K02267]
PTGS2 (121011859): prostaglandin G/H synthase 2 [K11987; EC 1.14.99.1]
APC (121011897): adenomatous polyposis coli protein isoform X1 [K02085]
COX4I2 (121012342): cytochrome c oxidase subunit 4 [K02263]
CSNK2A1 (121012365): casein kinase II subunit alpha [K03097; EC 2.7.11.1]
PLCB1 (121012476): 1-phosphatidylinositol 4,5-bisphosphate phosphodiesterase beta-1 isoform X1 [K05858; EC 3.1.4.11]
PLCB4 (121012479): 1-phosphatidylinositol 4,5-bisphosphate phosphodiesterase beta-4 isoform X1 [K05858; EC 3.1.4.11]
VDAC3 (121012552): voltage-dependent anion-selective channel protein 3 isoform X1 [K15041]
DKK4 (121012712): dickkopf-related protein 4 [K02165]
IKBKB (121012848): inhibitor of nuclear factor kappa-B kinase subunit beta isoform X1 [K07209; EC 2.7.11.10]
PSMB1 (121013159): proteasome subunit beta type-1 isoform X1 [K02732; EC 3.4.25.1]
MAP3K5 (121013412): mitogen-activated protein kinase kinase kinase 5 isoform X1 [K04426; EC 2.7.11.25]
121013560: F-type H+-transporting ATPase subunit c [K02128]
COX7C (121013570): cytochrome c oxidase subunit 7c [K02272]
121013601: guanine nucleotide-binding protein G(q) subunit alpha isoform X1 [K04634]
121013658: NADH dehydrogenase (ubiquinone) 1 alpha subcomplex subunit 1 [K03945]
INSR (121013826): insulin receptor [K04527; EC 2.7.10.1]
NDUFA7 (121013887): NADH dehydrogenase [ubiquinone] 1 alpha subcomplex subunit 7 [K03951]
MAP2K7 (121013900): dual specificity mitogen-activated protein kinase kinase 7 isoform X1 [K04431; EC 2.7.12.2]
121013911: F-type H+-transporting ATPase subunit c [K02128]
NDUFA10 (121014343): NADH dehydrogenase [ubiquinone] 1 alpha subcomplex subunit 10, mitochondrial isoform X1 [K03954]
PSMD1 (121014448): 26S proteasome non-ATPase regulatory subunit 1 [K03032]
IRS1 (121014485): insulin receptor substrate 1 [K16172]
FZD8 (121014548): frizzled-8 [K02375]
KIF5B (121014641): kinesin-1 heavy chain [K10396; EC 5.6.1.3]
SLC39A12 (121014751): zinc transporter ZIP12 isoform X1 [K14718]
ATP5F1C (121014841): ATP synthase subunit gamma, mitochondrial isoform X1 [K02136]
121014870: calmodulin-like protein 3 [K02183]
121014873: calmodulin-like [K02183]
TUBAL3 (121014875): tubulin alpha chain-like 3 [K07374]
PIK3R1 (121014969): phosphatidylinositol 3-kinase regulatory subunit alpha isoform X1 [K02649]
BECN2 (121014984): beclin-2 [K08334]
AKT3 (121015111): RAC-gamma serine/threonine-protein kinase isoform X1 [K04456; EC 2.7.11.1]
CAPN2 (121015188): calpain-2 catalytic subunit [K03853; EC 3.4.22.53]
PSMC5 (121015264): 26S proteasome regulatory subunit 8 isoform X1 [K03066]
ERN1 (121015275): serine/threonine-protein kinase/endoribonuclease IRE1 isoform X1 [K08852; EC 2.7.11.1, 3.1.26.-]
PSMD12 (121015294): 26S proteasome non-ATPase regulatory subunit 12 [K03035]
AXIN2 (121015318): axin-2 [K04385]
WIPI1 (121015327): WD repeat domain phosphoinositide-interacting protein 1 isoform X1 [K17908]
SLC39A11 (121015367): zinc transporter ZIP11 isoform X1 [K14717]
SDHC (121015470): succinate dehydrogenase cytochrome b560 subunit, mitochondrial [K00236]
NDUFS2 (121015474): NADH dehydrogenase [ubiquinone] iron-sulfur protein 2, mitochondrial [K03935; EC 7.1.1.2]
NCSTN (121015504): nicastrin [K06171]
ULK2 (121015838): serine/threonine-protein kinase ULK2 isoform X1 [K08269; EC 2.7.11.1]
DVL2 (121016029): LOW QUALITY PROTEIN: segment polarity protein dishevelled homolog DVL-2 [K02353]
PSMB6 (121016051): proteasome subunit beta type-6 [K02738; EC 3.4.25.1]
RTN4 (121016285): reticulon-4 isoform X1 [K20720]
121016298: cytochrome c oxidase subunit 5b [K02265]
CALM2 (121016318): calmodulin-2 [K02183]
COX5B (121016389): cytochrome c oxidase subunit 5b [K02265]
DKK1 (121016555): dickkopf-related protein 1 [K02165]
FAS (121016588): tumor necrosis factor receptor superfamily member 6 isoform X1 [K04390]
WNT9A (121016685): protein Wnt-9a isoform X1 [K01064]
WNT3A (121016686): protein Wnt-3a [K00312]
PSMD6 (121016766): 26S proteasome non-ATPase regulatory subunit 6 [K03037]
WNT5A (121016831): protein Wnt-5a isoform X1 [K00444]
CACNA1D (121016834): voltage-dependent L-type calcium channel subunit alpha-1D isoform X1 [K04851]
PSMD11 (121017138): 26S proteasome non-ATPase regulatory subunit 11 [K03036]
CDK5R1 (121017140): cyclin-dependent kinase 5 activator 1 [K11716]
NOS2 (121017178): nitric oxide synthase, inducible isoform X1 [K13241; EC 1.14.13.39]
ATP2A3 (121017370): sarcoplasmic/endoplasmic reticulum calcium ATPase 3 isoform X1 [K05853; EC 7.2.2.10]
WIPI2 (121017530): WD repeat domain phosphoinositide-interacting protein 2 isoform X1 [K17908]
121017634: insulin receptor substrate 3 [K17445]
FZD9 (121017718): frizzled-9 [K02842]
121017835: NADH dehydrogenase (ubiquinone) 1 beta subcomplex subunit 1 [K03957]
GRIN2C (121017884): glutamate receptor ionotropic, NMDA 2C isoform X1 [K05211]
ATP5PD (121017895): ATP synthase subunit d, mitochondrial [K02138]
PSMA1 (121018175): proteasome subunit alpha type-1 isoform X1 [K02725; EC 3.4.25.1]
APOE (121018585): apolipoprotein E [K04524]
KLC3 (121018608): kinesin light chain 3 [K10407]
CALM3 (121018659): calmodulin-3 isoform X1 [K02183]
NDUFA3 (121018850): NADH dehydrogenase [ubiquinone] 1 alpha subcomplex subunit 3 isoform X1 [K03947]
GRIN2D (121018883): glutamate receptor ionotropic, NMDA 2D [K05212]
DVL1 (121019071): segment polarity protein dishevelled homolog DVL-1 isoform X1 [K02353]
PPP3R1 (121019078): calcineurin subunit B type 1 isoform X1 [K06268]
CALML6 (121019338): calmodulin-like protein 6 [K02183]
NDUFAB1 (121019380): acyl carrier protein, mitochondrial [K03955]
UQCRC2 (121019403): ubiquinol-cytochrome c reductase core subunit 2 [K00415]
121019463: ADP\/ATP translocase 2-like [K05863]
GRIN2A (121019534): glutamate receptor ionotropic, NMDA 2A [K05209]
NDUFB10 (121019699): NADH dehydrogenase [ubiquinone] 1 beta subcomplex subunit 10 [K03966]
AXIN1 (121019790): axin-1 isoform X1 [K02157]
121019824: cytochrome c oxidase subunit 6b [K02267]
TUBB1 (121019953): tubulin beta-1 chain isoform X1 [K07375]
ATP5F1E (121019955): ATP synthase subunit epsilon, mitochondrial [K02135]
ADRM1 (121020003): proteasomal ubiquitin receptor ADRM1 [K06691]
PSMA7 (121020006): proteasome subunit alpha type-7 [K02731; EC 3.4.25.1]
WNT3 (121020143): proto-oncogene Wnt-3 isoform X1 [K00312]
MAPT (121020155): microtubule-associated protein tau isoform X1 [K04380]
WNT9B (121020160): protein Wnt-9b [K01064]
GRIN1 (121020230): glutamate receptor ionotropic, NMDA 1 isoform X1 [K05208]
TRAF2 (121020261): TNF receptor-associated factor 2 isoform X1 [K03173; EC 2.3.2.27]
TUBB4B (121020288): tubulin beta-4B chain [K07375]
TUBB2B (121020299): tubulin beta-2B chain [K07375]
TUBB2A (121020564): tubulin beta-2A chain [K07375]
PIK3CD (121020585): phosphatidylinositol 4,5-bisphosphate 3-kinase catalytic subunit delta isoform isoform X1 [K00922; EC 2.7.1.153]
121020796: caspase 12 [K04741; EC 3.4.22.-]
ATF6 (121020843): cyclic AMP-dependent transcription factor ATF-6 alpha isoform X1 [K09054]
121020998: LOW QUALITY PROTEIN: glyceraldehyde-3-phosphate dehydrogenase-like [K00134; EC 1.2.1.12]
APH1A (121021007): gamma-secretase subunit APH-1A [K06172]
MTOR (121021042): serine/threonine-protein kinase mTOR isoform X1 [K07203; EC 2.7.11.1]
PSMD4 (121021062): 26S proteasome non-ATPase regulatory subunit 4 isoform X1 [K03029]
PSMB4 (121021093): proteasome subunit beta type-4 [K02736; EC 3.4.25.1]
APBB1 (121021203): amyloid-beta A4 precursor protein-binding family B member 1 isoform X1 [K04529]
NDUFS7 (121021303): NADH dehydrogenase [ubiquinone] iron-sulfur protein 7, mitochondrial [K03940; EC 7.1.1.2]
NDUFA11 (121021313): NADH dehydrogenase [ubiquinone] 1 alpha subcomplex subunit 11 [K03956]
APC2 (121021383): adenomatous polyposis coli protein 2 [K02085]
UQCR11 (121021430): ubiquinol-cytochrome c reductase subunit 10 [K00420]
MAP2K2 (121021465): dual specificity mitogen-activated protein kinase kinase 2 isoform X1 [K04369; EC 2.7.12.2]
SLC39A3 (121021496): zinc transporter ZIP3 isoform X1 [K14709]
CASP9 (121021539): caspase-9 isoform X1 [K04399; EC 3.4.22.62]
TUBB4A (121021542): tubulin beta-4A chain [K07375]
121021590: tubulin alpha-8 chain-like [K07374]
CACNA1S (121021720): voltage-dependent L-type calcium channel subunit alpha-1S isoform X1 [K04857]
SDHA (121021783): succinate dehydrogenase [ubiquinone] flavoprotein subunit, mitochondrial isoform X1 [K00234; EC 1.3.5.1]
SDHB (121021883): succinate dehydrogenase [ubiquinone] iron-sulfur subunit, mitochondrial [K00235; EC 1.3.5.1]
BID (121021909): BH3-interacting domain death agonist [K04726]
GAPDH (121021956): glyceraldehyde-3-phosphate dehydrogenase [K00134; EC 1.2.1.12]
TNFRSF1A (121021982): tumor necrosis factor receptor superfamily member 1A isoform X1 [K03158]
NDUFA9 (121022026): NADH dehydrogenase [ubiquinone] 1 alpha subcomplex subunit 9, mitochondrial [K03953]
TUBA8 (121022084): tubulin alpha-8 chain [K07374]
CACNA1C (121022112): voltage-dependent L-type calcium channel subunit alpha-1C isoform X1 [K04850]
WNT5B (121022123): protein Wnt-5b [K00444]
MAPK3 (121022226): mitogen-activated protein kinase 3 [K04371; EC 2.7.11.24]
TNF (121022312): tumor necrosis factor [K03156]
AGER (121022315): advanced glycosylation end product-specific receptor isoform X1 [K19722]
CSNK2B (121022378): casein kinase II subunit beta [K03115]
ATP2A1 (121022470): sarcoplasmic/endoplasmic reticulum calcium ATPase 1 isoform X1 [K05853; EC 7.2.2.10]
XBP1 (121022649): LOW QUALITY PROTEIN: X-box-binding protein 1 [K09027]
UQCR10 (121022686): ubiquinol-cytochrome c reductase subunit 9 [K00419]
ULK1 (121022734): serine/threonine-protein kinase ULK1 [K21357; EC 2.7.11.1]
PSMD13 (121022775): 26S proteasome non-ATPase regulatory subunit 13 [K03039]
HRAS (121022826): GTPase HRas isoform X1 [K02833]
WNT4 (121022836): protein Wnt-4 [K00408]
CDK5 (121022910): cyclin-dependent-like kinase 5 [K02090; EC 2.7.11.22]
COX6A2 (121022994): cytochrome c oxidase subunit 6a [K02266]
MAPK1 (121023018): mitogen-activated protein kinase 1 [K04371; EC 2.7.11.24]
TUBB (121023080): tubulin beta chain [K07375]
CHRM3 (121023215): muscarinic acetylcholine receptor M3 [K04131]
COX6B2 (121023356): cytochrome c oxidase subunit 6b [K02267]
RTN3 (121023676): reticulon-3 isoform X1 [K20723]
COX8A (121023724): cytochrome c oxidase subunit 8 [K02273]
CHRM1 (121023725): muscarinic acetylcholine receptor M1 [K04129]
LRP5 (121023741): low-density lipoprotein receptor-related protein 5 [K03068]
ATG2A (121023814): autophagy-related protein 2 homolog A isoform X1 [K17906]
KLC2 (121023858): kinesin light chain 2 [K10407]
FADD (121023867): FAS-associated death domain protein [K02373]
NDUFS8 (121023907): NADH dehydrogenase [ubiquinone] iron-sulfur protein 8, mitochondrial [K03941; EC 7.1.1.2]
CAPN1 (121023931): calpain-1 catalytic subunit [K01367; EC 3.4.22.52]
PLCB3 (121023937): 1-phosphatidylinositol 4,5-bisphosphate phosphodiesterase beta-3 isoform X1 [K05858; EC 3.1.4.11]
BAD (121023947): bcl2-associated agonist of cell death [K02158]
RELA (121023959): transcription factor p65 [K04735]
INS (121023965): insulin [K04526]
NDUFV1 (121023971): NADH dehydrogenase [ubiquinone] flavoprotein 1, mitochondrial [K03942; EC 7.1.1.2]
IRS2 (121024217): insulin receptor substrate 2 [K07187]
FZD10 (121024259): frizzled-10 [K02842]
SLC39A1 (121024361): zinc transporter ZIP1 [K14709]
121024502: ADP\/ATP translocase 3-like [K05863]
ATP5F1D (121024508): ATP synthase subunit delta, mitochondrial [K02134]
NDUFB7 (121024689): NADH dehydrogenase [ubiquinone] 1 beta subcomplex subunit 7 [K03963]
121024701: presenilin 2 [K04522; EC 3.4.23.-]
UQCRFS1 (121024703): ubiquinol-cytochrome c reductase iron-sulfur subunit [K00411; EC 7.1.1.8]
FZD3 (121024748): frizzled-3 isoform X1 [K02329]
HSD17B10 (121024801): 3-hydroxyacyl-CoA dehydrogenase type-2 [K08683; EC 1.1.1.35, 1.1.1.178]
NOX1 (121024956): LOW QUALITY PROTEIN: NADPH oxidase 1 [K08008]
IKBKG (121025049): NF-kappa-B essential modulator isoform X1 [K07210]
COX7B (121025331): cytochrome c oxidase subunit 7b [K02271]
NDUFA1 (121025390): NADH dehydrogenase [ubiquinone] 1 alpha subcomplex subunit 1 [K03945]
SLC25A5 (121025397): ADP/ATP translocase 2 [K05863]
121025521: cytochrome c oxidase subunit 6b [K02267]
IRS4 (121025718): LOW QUALITY PROTEIN: insulin receptor substrate 4 [K17446]
CYBB (121026003): cytochrome b-245 heavy chain [K21421; EC 1.-.-.-]
CACNA1F (121026060): voltage-dependent L-type calcium channel subunit alpha-1F isoform X1 [K04853]
NDUFB11 (121026083): NADH dehydrogenase [ubiquinone] 1 beta subcomplex subunit 11, mitochondrial [K11351]
ARAF (121026094): serine/threonine-protein kinase A-Raf [K08845; EC 2.7.11.1]
PSMB2 (121026160): proteasome subunit beta type-2 isoform X1 [K02734; EC 3.4.25.1]
121026225: F-type H+-transporting ATPase subunit c [K02128]
121026766: NADH dehydrogenase (ubiquinone) 1 alpha subcomplex subunit 4 [K03948]
121026789: NADH dehydrogenase (ubiquinone) 1 alpha subcomplex subunit 4 [K03948]
NDUFS5 (121026899): NADH dehydrogenase [ubiquinone] iron-sulfur protein 5 [K03938]
PIK3R3 (121027050): phosphatidylinositol 3-kinase regulatory subunit gamma [K02649]
UQCRH (121027060): ubiquinol-cytochrome c reductase subunit 6 [K00416]
121027103: ubiquinol-cytochrome c reductase subunit 7 [K00417]
PSMA5 (121027626): proteasome subunit alpha type-5 [K02729; EC 3.4.25.1]
CSF1 (121027641): macrophage colony-stimulating factor 1 isoform X1 [K05453]
ATP5PB (121027672): ATP synthase F(0) complex subunit B1, mitochondrial [K02127]
WNT2B (121027695): protein Wnt-2b [K00182]
NRAS (121027738): GTPase NRas [K07828]
PPID (121027961): peptidyl-prolyl cis-trans isomerase D [K05864; EC 5.2.1.8]
FZD1 (121027988): frizzled-1 [K02432]
BRAF (121028241): serine/threonine-protein kinase B-raf isoform X1 [K04365; EC 2.7.11.1]
NDUFB2 (121028242): NADH dehydrogenase [ubiquinone] 1 beta subcomplex subunit 2, mitochondrial [K03958]
NDUFA5 (121028407): NADH dehydrogenase [ubiquinone] 1 alpha subcomplex subunit 5 isoform X1 [K03949]
WNT16 (121028423): protein Wnt-16 [K01558]
WNT2 (121028442): protein Wnt-2 [K00182]
CYCS (121028606): cytochrome c [K08738]
IL6 (121028638): interleukin-6 isoform X1 [K05405]
SEM1 (121028710): 26S proteasome complex subunit SEM1 [K10881]
PSMC2 (121028842): 26S proteasome regulatory subunit 7 [K03061]
121028847: cytochrome c oxidase subunit 5b [K02265]
PSMA2 (121028938): proteasome subunit alpha type-2 [K02726; EC 3.4.25.1]
SLC39A7 (121029272): zinc transporter SLC39A7 isoform X1 [K14713]
ITPR3 (121029298): inositol 1,4,5-trisphosphate receptor type 3 isoform X1 [K04960]
KLC4 (121029473): kinesin light chain 4 [K10407]
NDUFC1 (121029544): NADH dehydrogenase [ubiquinone] 1 subunit C1, mitochondrial [K03967]
COX7A2 (121029678): cytochrome c oxidase subunit 7a [K02270]
SLC25A31 (121029907): ADP/ATP translocase 4 [K05863]
121030343: cytochrome c [K08738]
KIF5C (121030544): kinesin heavy chain [K10396; EC 5.6.1.3]
PSMD14 (121030609): 26S proteasome non-ATPase regulatory subunit 14 [K03030]
ATP5MC3 (121030730): ATP synthase F(0) complex subunit C3, mitochondrial [K02128]
SLC39A10 (121030854): zinc transporter ZIP10 [K14716]
NDUFB3 (121030905): NADH dehydrogenase [ubiquinone] 1 beta subcomplex subunit 3 isoform X1 [K03959]
CASP8 (121030909): caspase-8 [K04398; EC 3.4.22.61]
FZD7 (121030921): frizzled-7 isoform X1 [K02432]
NDUFS1 (121030961): NADH-ubiquinone oxidoreductase 75 kDa subunit, mitochondrial [K03934; EC 7.1.1.2]
FZD5 (121030981): frizzled-5 [K02375]
WNT10A (121031082): protein Wnt-10a [K01357]
WNT6 (121031083): protein Wnt-6 [K00445]
TUBA4A (121031099): tubulin alpha-4A chain [K07374]
121031307: NADH dehydrogenase (ubiquinone) 1 alpha subcomplex subunit 3 [K03947]
SLC39A2 (121031422): zinc transporter ZIP2 isoform X1 [K14709]
PSMB5 (121031504): proteasome subunit beta type-5 [K02737; EC 3.4.25.1]
DKK2 (121031542): dickkopf-related protein 2 [K02165]
PSMA6 (121031655): proteasome subunit alpha type-6 isoform X1 [K02730; EC 3.4.25.1]
PSMC6 (121031768): 26S proteasome regulatory subunit 10B isoform X1 [K03064]
ATG14 (121031803): beclin 1-associated autophagy-related key regulator [K17889]
PSMA3 (121031828): proteasome subunit alpha type-3 [K02727; EC 3.4.25.1]
NFKB1 (121031875): nuclear factor NF-kappa-B p105 subunit isoform X1 [K02580]
SLC39A8 (121031906): metal cation symporter ZIP8 [K14714]
PPP3CA (121031929): serine/threonine-protein phosphatase 2B catalytic subunit alpha isoform isoform X1 [K04348; EC 3.1.3.16]
EIF2S1 (121031936): eukaryotic translation initiation factor 2 subunit 1 [K03237]
SLC39A9 (121031972): zinc transporter ZIP9 [K14715]
PSEN1 (121032012): presenilin-1 isoform X1 [K04505; EC 3.4.23.-]
PSMC1 (121032180): 26S proteasome regulatory subunit 4 [K03062]
CALM1 (121032181): calmodulin-1 [K02183]
ATG2B (121032262): autophagy-related protein 2 homolog B isoform X1 [K17906]
KLC1 (121032335): kinesin light chain 1 isoform X1 [K10407]
AKT1 (121032358): RAC-alpha serine/threonine-protein kinase isoform X1 [K04456; EC 2.7.11.1]
NDUFB1 (121032405): NADH dehydrogenase [ubiquinone] 1 beta subcomplex subunit 1 [K03957]
SNCA (121032498): alpha-synuclein [K04528]
ATP5F1A (121032976): ATP synthase subunit alpha, mitochondrial [K02132]
PIK3C3 (121032993): phosphatidylinositol 3-kinase catalytic subunit type 3 [K00914; EC 2.7.1.137]
SLC39A6 (121033006): zinc transporter ZIP6 [K14712]
MAPK10 (121033019): mitogen-activated protein kinase 10 isoform X1 [K04440; EC 2.7.11.24]
PSMA8 (121033067): proteasome subunit alpha-type 8 [K02731; EC 3.4.25.1]
NDUFV2 (121033178): NADH dehydrogenase [ubiquinone] flavoprotein 2, mitochondrial [K03943; EC 7.1.1.2]
TUBB6 (121033206): tubulin beta-6 chain isoform X1 [K07375]
CTNNB1 (121033506): catenin beta-1 isoform X1 [K02105]
121033545: NADH dehydrogenase (ubiquinone) 1 beta subcomplex subunit 1 [K03957]
PIK3R4 (121033661): phosphoinositide 3-kinase regulatory subunit 4 [K08333; EC 2.7.11.1]
PIK3CB (121033733): phosphatidylinositol 4,5-bisphosphate 3-kinase catalytic subunit beta isoform [K00922; EC 2.7.1.153]
121033850: F-type H+-transporting ATPase subunit O [K02137]
MME (121033874): neprilysin [K01389; EC 3.4.24.11]
121034013: cytochrome c [K08738]
PIK3CA (121034018): phosphatidylinositol 4,5-bisphosphate 3-kinase catalytic subunit alpha isoform [K00922; EC 2.7.1.153]
NDUFB5 (121034026): NADH dehydrogenase [ubiquinone] 1 beta subcomplex subunit 5, mitochondrial isoform X1 [K03961]
DVL3 (121034071): segment polarity protein dishevelled homolog DVL-3 isoform X1 [K02353]
PSMD2 (121034081): 26S proteasome non-ATPase regulatory subunit 2 [K03028]
NDUFB6 (121034562): NADH dehydrogenase [ubiquinone] 1 beta subcomplex subunit 6 [K03962]
PPP3R2 (121034769): calcineurin subunit B type 2 [K06268]
121034919: cytochrome c [K08738]
NDUFA8 (121034940): NADH dehydrogenase [ubiquinone] 1 alpha subcomplex subunit 8 [K03952]
PSMB7 (121034971): proteasome subunit beta type-7 isoform X1 [K02739; EC 3.4.25.1]
SDHD (121035386): succinate dehydrogenase [ubiquinone] cytochrome b small subunit, mitochondrial isoform X1 [K00237]
BACE1 (121035445): beta-secretase 1 [K04521; EC 3.4.23.46]
NDUFV3 (121035897): NADH dehydrogenase [ubiquinone] flavoprotein 3, mitochondrial isoform X1 [K03944]
ATP5PO (121035978): ATP synthase subunit O, mitochondrial [K02137]
APP (121036049): amyloid beta A4 protein [K04520]
ATP5PF (121036053): ATP synthase-coupling factor 6, mitochondrial [K02131]
COX7B2 (121036249): cytochrome c oxidase subunit 7b [K02271]
GSK3B (121036286): glycogen synthase kinase-3 beta isoform X1 [K03083; EC 2.7.11.26]
NDUFB4 (121036296): NADH dehydrogenase [ubiquinone] 1 beta subcomplex subunit 4 isoform X1 [K03960]
121036442: glyceraldehyde-3-phosphate dehydrogenase-like [K00134; EC 1.2.1.12]
BACE2 (121036454): beta-secretase 2 [K07747; EC 3.4.23.45]
NRBF2 (121036680): nuclear receptor-binding factor 2 isoform X1 [K21246]
MCU (121036774): calcium uniporter protein, mitochondrial isoform X1 [K20858]
PPP3CB (121036791): serine/threonine-protein phosphatase 2B catalytic subunit beta isoform isoform X1 [K04348; EC 3.1.3.16]
VDAC2 (121036822): voltage-dependent anion-selective channel protein 2 [K15040]
PPIF (121036853): peptidyl-prolyl cis-trans isomerase F, mitochondrial isoform X1 [K09565; EC 5.2.1.8]
MAPK8 (121036923): mitogen-activated protein kinase 8 isoform X1 [K04440; EC 2.7.11.24]
IDE (121036995): insulin-degrading enzyme isoform X1 [K01408; EC 3.4.24.56]
CHUK (121037105): inhibitor of nuclear factor kappa-B kinase subunit alpha isoform X1 [K04467; EC 2.7.11.10]
NDUFB8 (121037114): NADH dehydrogenase [ubiquinone] 1 beta subcomplex subunit 8, mitochondrial isoform X1 [K03964]
CASP7 (121037247): caspase-7 isoform X1 [K04397; EC 3.4.22.60]
FRAT1 (121037465): proto-oncogene FRAT1 [K03069]
FRAT2 (121037466): GSK-3-binding protein FRAT2 [K03096]
WNT8B (121037468): protein Wnt-8b [K00714]
121037531: NADH dehydrogenase (ubiquinone) 1 alpha subcomplex subunit 12 [K11352]
121037957: F-type H+-transporting ATPase subunit c [K02128]
121038261: ubiquinol-cytochrome c reductase subunit 10 [K00420]
RB1CC1 (121038271): RB1-inducible coiled-coil protein 1 isoform X1 [K17589]
ATP5MC2 (121038479): ATP synthase F(0) complex subunit C2, mitochondrial isoform X1 [K02128]
ATG101 (121038547): autophagy-related protein 101 [K19730]
SLC11A2 (121038575): natural resistance-associated macrophage protein 2 isoform X1 [K21398]
121038622: tubulin alpha-1B chain [K07374]
121038623: tubulin alpha-1A chain [K07374]
121038624: tubulin alpha-1C chain [K07374]
WNT1 (121038637): proto-oncogene Wnt-1 [K03209]
WNT10B (121038640): protein Wnt-10b [K01357]
ITPR2 (121038795): inositol 1,4,5-trisphosphate receptor type 2 isoform X1 [K04959]
KRAS (121038809): GTPase KRas isoform X1 [K07827]
GRIN2B (121038896): glutamate receptor ionotropic, NMDA 2B [K05210]
LRP6 (121038918): low-density lipoprotein receptor-related protein 6 isoform X1 [K03068]
121039007: 20S proteasome subunit alpha 1 [K02730; EC 3.4.25.1]
GRM5 (121039179): metabotropic glutamate receptor 5 [K04604]
WNT11 (121039303): protein Wnt-11 [K01384]
NDUFC2 (121039342): NADH dehydrogenase [ubiquinone] 1 subunit C2 [K03968]
FZD4 (121039382): frizzled-4 isoform X1 [K02354]
NOX4 (121039398): NADPH oxidase 4 isoform X1 [K21423; EC 1.6.3.-]
CASP3 (121039672): caspase-3 isoform X1 [K02187; EC 3.4.22.56]
SLC25A4 (121039687): ADP/ATP translocase 1 [K05863]
PPP3CC (121039877): serine/threonine-protein phosphatase 2B catalytic subunit gamma isoform isoform X1 [K04348; EC 3.1.3.16]
SLC39A14 (121039879): metal cation symporter ZIP14 isoform X1 [K14720]
LPL (121039907): lipoprotein lipase isoform X1 [K01059; EC 3.1.1.34]
LRP1 (121040083): prolow-density lipoprotein receptor-related protein 1 [K04550]
WNT7B (121040175): protein Wnt-7b [K00572]
NDUFA6 (121040247): NADH dehydrogenase [ubiquinone] 1 alpha subcomplex subunit 6 [K03950]
ATF4 (121040318): cyclic AMP-dependent transcription factor ATF-4 [K04374]
CSNK1E (121040352): casein kinase I isoform X1 [K08960; EC 2.7.11.1]
APAF1 (121040562): apoptotic protease-activating factor 1 isoform X1 [K02084]
NDUFA12 (121040597): NADH dehydrogenase [ubiquinone] 1 alpha subcomplex subunit 12 [K11352]
KIF5A (121040872): kinesin heavy chain isoform X1 [K10396; EC 5.6.1.3]
DDIT3 (121040880): DNA damage-inducible transcript 3 protein [K04452]
COXFA4L2 (121040888): NADH dehydrogenase [ubiquinone] 1 alpha subcomplex subunit 4-like 2 [K03948]
ATP5F1B (121040909): ATP synthase subunit beta, mitochondrial [K02133; EC 7.1.2.2]
SLC39A5 (121040931): zinc transporter ZIP5 isoform X1 [K14711]
WNT7A (121041205): protein Wnt-7a [K00572]
RAF1 (121041241): RAF proto-oncogene serine/threonine-protein kinase isoform X1 [K04366; EC 2.7.11.1]
ITPR1 (121041326): inositol 1,4,5-trisphosphate receptor type 1 isoform X1 [K04958]
RYR3 (121041441): ryanodine receptor 3 [K04963]
CHRM5 (121041442): muscarinic acetylcholine receptor M5 [K04133]
PLCB2 (121041495): 1-phosphatidylinositol 4,5-bisphosphate phosphodiesterase beta-2 isoform X1 [K05858; EC 3.1.4.11]
ADAM10 (121041772): disintegrin and metalloproteinase domain-containing protein 10 isoform X1 [K06704; EC 3.4.24.81]
APH1B (121041809): gamma-secretase subunit APH-1B isoform X1 [K06172]
MAP2K1 (121041863): dual specificity mitogen-activated protein kinase kinase 1 isoform X1 [K04368; EC 2.7.12.2]
CALML4 (121041895): LOW QUALITY PROTEIN: calmodulin-like protein 4 [K02183]
COX5A (121042004): cytochrome c oxidase subunit 5a [K02264]
121042025: succinate dehydrogenase (ubiquinone) membrane anchor subunit [K00237]
NDUFS6 (121042216): NADH dehydrogenase [ubiquinone] iron-sulfur protein 6, mitochondrial [K03939]
PSMA4 (121042244): proteasome subunit alpha type-4 [K02728; EC 3.4.25.1]
CHRNA7 (121042523): neuronal acetylcholine receptor subunit alpha-7 [K04809]
UQCRB (121042730): ubiquinol-cytochrome c reductase subunit 7 [K00417]
COX6C (121042768): cytochrome c oxidase subunit 6c [K02268]
FZD6 (121042823): frizzled-6 [K02376]
121042890: LOW QUALITY PROTEIN: glyceraldehyde-3-phosphate dehydrogenase-like [K00134; EC 1.2.1.12]
NDUFB9 (121042958): NADH dehydrogenase [ubiquinone] 1 beta subcomplex subunit 9 isoform X1 [K03965]
CYC1 (121043133): ubiquinol-cytochrome c reductase cytochrome c1 subunit [K00413]
SLC39A4 (121043142): zinc transporter ZIP4 [K14710]
NDUFS3 (121043437): NADH dehydrogenase [ubiquinone] iron-sulfur protein 3, mitochondrial [K03936; EC 7.1.1.2]
PSMC3 (121043441): 26S proteasome regulatory subunit 6A [K03065]
SLC39A13 (121043443): zinc transporter ZIP13 isoform X1 [K14719]
ATG13 (121043466): autophagy-related protein 13 isoform X1 [K08331]
AMBRA1 (121043470): activating molecule in BECN1-regulated autophagy protein 1 isoform X1 [K17985]
ADAM17 (121044072): disintegrin and metalloproteinase domain-containing protein 17 isoform X1 [K06059; EC 3.4.24.86]
EIF2AK2 (121044344): interferon-induced, double-stranded RNA-activated protein kinase isoform X1 [K16195; EC 2.7.11.1]
COX7A2L (121044392): cytochrome c oxidase subunit 7a [K02270]
IL1B (121044460): interleukin-1 beta [K04519]
IL1A (121044461): interleukin-1 alpha isoform X1 [K04383]
EIF2AK3 (121044477): eukaryotic translation initiation factor 2-alpha kinase 3 isoform X1 [K08860; EC 2.7.11.1]
NDUFS4 (121044517): NADH dehydrogenase [ubiquinone] iron-sulfur protein 4, mitochondrial isoform X1 [K03937]
121044712: NADH dehydrogenase (ubiquinone) 1 alpha/beta subcomplex 1, acyl-carrier protein [K03955]
ATP5MC1 (121044831): ATP synthase F(0) complex subunit C1, mitochondrial [K02128]
CSNK1A1 (121044888): casein kinase I isoform X1 [K08957; EC 2.7.11.1]
PSMB3 (121044889): proteasome subunit beta type-3 [K02735; EC 3.4.25.1]
PSMD3 (121044921): 26S proteasome non-ATPase regulatory subunit 3 isoform X1 [K03033]
BECN1 (121045044): beclin-1 isoform X1 [K08334]
FZD2 (121045102): frizzled-2 [K02235]
CSNK2A2 (121045379): casein kinase II subunit alpha' [K03097; EC 2.7.11.1]
NAE1 (121045417): NEDD8-activating enzyme E1 regulatory subunit isoform X1 [K04532]
ATP6 (26129851): ATP synthase F0 subunit 6 [K02126]
COX3 (26129852): cytochrome c oxidase subunit III [K02262]
ND4 (26129855): NADH dehydrogenase subunit 4 [K03881; EC 7.1.1.2]
ND6 (26129857): NADH dehydrogenase subunit 6 [K03884; EC 7.1.1.2]
ND1 (26129864): NADH dehydrogenase subunit 1 [K03878; EC 7.1.1.2]
ND2 (26129867): NADH dehydrogenase subunit 2 [K03879; EC 7.1.1.2]
COX1 (26129872): cytochrome c oxidase subunit I [K02256; EC 7.1.1.9]
COX2 (26129874): cytochrome c oxidase subunit II [K02261]
ATP8 (26129875): ATP synthase F0 subunit 8 [K02125]
ND3 (26129876): NADH dehydrogenase subunit 3 [K03880; EC 7.1.1.2]
ND4L (26129877): NADH dehydrogenase subunit 4L [K03882; EC 7.1.1.2]
ND5 (26129880): NADH dehydrogenase subunit 5 [K03883; EC 7.1.1.2]
CYTB (26129881): cytochrome b [K00412]

[Compounds on the reference map, across all species]
Hydrogen peroxide; Zinc cation; Copper; Calcium cation; Nitric oxide; Superoxide; D-myo-Inositol 1,4,5-trisphosphate; Hg; 1-Phosphatidyl-1D-myo-inositol 3-phosphate; Phosphatidylinositol-3,4,5-trisphosphate; Fe2+; Amyloid beta protein 40; Amyloid beta protein 42; Peroxynitrite; Manganese(2+); [Protein]-N(epsilon)-(carboxymethyl)lysine; [Protein]-N(epsilon)-(carboxyethyl)lysine; [Protein]-pyrraline; [Protein]-pentosidine

Name of this pathway: Alzheimer disease - Herpailurus yagouaroundi (jaguarundi)
KEGG pathway pyu05010
Class: Human Diseases > Neurodegenerative disease

Alzheimer disease (AD) is a chronic disorder that slowly destroys neurons and causes serious cognitive disability. AD is associated with senile plaques and neurofibrillary tangles (NFTs). Amyloid-beta (Abeta), a major component of senile plaques, has various pathological effects on cell and organelle function. To date genetic studies have revealed four genes that may be linked to autosomal dominant or familial early onset AD (FAD). These four genes include: amyloid precursor protein (APP), presenilin 1 (PS1), presenilin 2 (PS2) and apolipoprotein E (ApoE). All mutations associated with APP and PS proteins can lead to an increase in the production of Abeta peptides, specfically the more amyloidogenic form, Abeta42. It was proposed that Abeta form Ca2+ permeable pores and bind to and modulate multiple synaptic proteins, including NMDAR, mGluR5 and VGCC, leading to the overfilling of neurons with calcium ions. Consequently, cellular Ca2+ disruptions will lead to neuronal apoptosis, autophagy deficits, mitochondrial abnormality, defective neurotransmission, impaired synaptic plasticity and neurodegeneration in AD. FAD-linked PS1 mutation downregulates the unfolded protein response and leads to vulnerability to ER stress.

[Diseases]
Alzheimer disease (H00056)

[Related pathways]
Oxidative phosphorylation; Proteasome; Calcium signaling pathway; Autophagy - animal; Protein processing in endoplasmic reticulum; Apoptosis; Wnt signaling pathway; Insulin signaling pathway; AGE-RAGE signaling pathway in diabetic complications
